13q12 or CRYL1 copy number variation
Sus scrofa pathway, WikiPathways WP5405
This pathway was inferred from Homo sapiens pathway WP5405.gpml (WP5405_r140819) with a 100.0% conversion rate.
Classified as: disease pathway; chromosomal deletion syndrome; disease of mental health; chromosomal duplication syndrome

Deletion or duplication of the CRYL1 gene located at chromosome 13q12 (chr13:20977806-21100012 (GRCh37)) is a risk factor for psychiatric disorders (Kirov et al. 2014).

Interactions (the order is not curated; it follows the arrows of the diagram):
1. Cibacron blue inhibits CRYL1 (PMID 15809331)
2. Malonate inhibits CRYL1 (PMID 15809331)
3. L-gulonate is converted to 3-dehydro-L-gulonate (catalysed by CRYL1; Rhea 12889; PMID 15809331)

Also drawn, without a connecting line: NADH; NAD+

Genes and proteins (1): CRYL1

Metabolites: NAD+ (CHEBI:15846), Cibacron blue (PubChem-compound 172469), 3-dehydro-L-gulonate (ChEBI 57655), Malonate (CHEBI:38083), NADH (CHEBI:16908), L-gulonate (ChEBI 13115)

References:
- Ishikura S et al. (2005) Structural and functional characterization of rabbit and human L-gulonate 3-dehydrogenase. J Biochem. PMID 15809331